D-tagatose 6-phosphate degradation in Hominimerdicola alba SY3

Class: Carbohydrate metabolism. Proteins placed by automatic annotation (unreviewed entries).

Sub-pathway: D-glyceraldehyde 3-phosphate and glycerone phosphate from D-tagatose 6-phosphate
Step 1 of 2: tagatose-6-phosphate kinase (EC 2.7.1.144). Genes: RASY3_09800 (A0A011UH28)
  D-tagatofuranose 6-phosphate + ATP = D-tagatofuranose 1,6-bisphosphate + ADP + H(+) [RHEA:12420]
